One subsystem of Gut microbiome atlas model msp_0569, a genome-scale metabolic model of Anaerotruncus sp. CAG:528 (metagenomic species pangenome msp_0569): 21 reactions.
The model file names no subsystems; reactions are grouped by the subsystem or pathway that their identifiers have in BiGG, VMH, KEGG or MetaCyc, so a group may be only a fragment of its pathway.

reaction | equation | compartment | EC | gene rule | PMID
5-Aminolevulinate hydro-lyase(adding 5-aminolevulinate and | 2 5-Aminolevulinate -> 2 H2O + H+ + Porphobilinogen | cytosol | 4.2.1.24 | - | -
Porphobilinogen ammonia-lyase (polymerizing) | H2O + 4 Porphobilinogen -> 4 NH3 + Hydroxymethylbilane | cytosol | 2.5.1.61, 4.3.1.8 | - | -
Hydroxymethylbilane hydro-lyase(cyclizing) | Hydroxymethylbilane <-> H2O + UroporphyrinogenIII | cytosol | 4.2.1.75 | - | -
(S)-4-Amino-5-oxopentanoate 4,5-aminomutase | 5-Aminolevulinate <-> L-Glutamate1-semialdehyde | cytosol | 5.4.3.8 | - | -
L-glutamate-semialdehyde: NADP+ | NADPH + H+ + L-Glutamyl-tRNA-Glu <-> NADP + L-Glutamate1-semialdehyde + tRNA-Glu | cytosol | 1.2.1.70 | - | -
L-Glutamate:tRNA(Glu) ligase (AMP-forming) | ATP + L-Glutamate + H+ + tRNA-Glu -> PPi + AMP + L-Glutamyl-tRNA-Glu | cytosol | 6.1.1.17, 6.1.1.24 | - | -
Coproporphyrinogen:oxygen oxidoreductase(decarboxylating) | O2 + 2 H+ + CoproporphyrinogenIII -> 2 H2O + 2 CO2 + ProtoporphyrinogenIX | cytosol | 1.3.3.3 | - | -
coproporphyrinogen-III:S-adenosyl-L-methionine | 2 S-Adenosyl-L-methionine + CoproporphyrinogenIII <-> 2 CO2 + 2 L-Methionine + ProtoporphyrinogenIX + 2 5'-Deoxyadenosine | cytosol | 1.3.99.22 | - | -
alpha-ribazole 5-phosphate phosphatase | H2O + alpha-Ribazole 5'-phosphate -> Phosphate + H+ + alpha-Ribazole | cytosol | 3.1.3.73 | - | -
S-Adenosyl-L-methionine:precorrin-3B C17-methyltransferase | S-Adenosyl-L-methionine + Precorrin 3B <-> S-Adenosyl-homocysteine + 2 H+ + Precorrin 4 | cytosol | 2.1.1.131 | - | -
S-adenosyl-L-methionine:precorrin-4 C11 methyltransferase | S-Adenosyl-L-methionine + Precorrin 4 <-> S-Adenosyl-homocysteine + H+ + Precorrin 5 | cytosol | 2.1.1.133 | - | -
precorrin-3B C17-methyltransferase | S-Adenosyl-L-methionine + Cobalt-precorrin 3 <-> S-Adenosyl-homocysteine + H+ + Cobalt-precorrin 4 | cytosol | 2.1.1.131 | - | -
cobalt-precorrin-4 methyltransferase | S-Adenosyl-L-methionine + Cobalt-precorrin 4 <-> S-Adenosyl-homocysteine + Cobalt-precorrin 5 | cytosol | 2.1.1.133 | - | -
Adenosyl cobinamide kinase | ADP + H+ + Adenosyl cobinamide phosphate -> ATP + Adenosyl cobinamide | cytosol | 2.7.1.156 | - | -
ATP:cobinamide Cobeta-adenosyltransferase | Triphosphate + Adenosyl cobinamide -> ATP + Cobinamide | cytosol | 2.5.1.17 | - | -
Adenosyl cobinamide phosphate guanyltransferase | GTP + H+ + Adenosyl cobinamide phosphate <-> PPi + Adenosylcobinamide-GDP | cytosol | 2.7.7.62 | - | -
adenosylcobyric acid synthase (glutamine-hydrolysing) | 4 H2O + 4 ATP + 4 L-Glutamine + Adenosyl cobyrinate diamide <-> 4 ADP + 4 Phosphate + 4 L-Glutamate + 4 H+ + Adenosylcobyric acid | cytosol | 6.3.5.10 | - | -
rxn04413 | GDP + H+ + Adenosyl cobinamide phosphate -> GTP + Adenosyl cobinamide | cytosol | 2.7.1.156 | - | -
rxn07586 | H+ + Acetaldehyde + Cobalt-precorrin 5B -> H2O + Cobalt-precorrin 5 | cytosol | 3.7.1.12 | - | -
cob(I)alamin adenosyltransferase | ATP + Cbl <-> Calomide + Triphosphate | cytosol | 2.5.1.17 | - | -
ATP:cob(I)yrinic acid-a,c-diamide Cobeta-adenosyltransferase | Triphosphate + Adenosyl cobyrinate diamide -> ATP + Cob(I)yrinate diamide | cytosol | 2.5.1.17 | - | -

Subsystem: Porphyrin and chlorophyll metabolism